Chm
Organism: Mus musculus (translated from human by orthology)
Identifier: A2AD03

Regulation collected from pathway and interaction resources:
Binding partners, no direction known: Rab1b [BioGRID, HPRD; PMID 9437002]; Rab3a [BioGRID, HINT, HPRD; PMID 12535645, 33961781, 8294464]; Rab7a [BioGRID, HINT, HPRD, Lit-BM-17; PMID 12576024, 9563513, 35271311]